# External stimuli response > light > UV-A/blue light > cryptochrome-mediated photoperception > transcriptional regulator (CIB)

Organism: Hordeum vulgare
Source: MapMan bin assignment (PLAZA 5.0)

Genes assigned to this bin (13):
- Horvu_MOREX_6H01G417500
- Horvu_MOREX_2H01G402700
- Horvu_MOREX_7H01G333700
- Horvu_MOREX_7H01G322300
- Horvu_MOREX_7H01G560600
- Horvu_MOREX_7H01G252900
- Horvu_MOREX_5H01G637300
- Horvu_MOREX_4H01G371000
- Horvu_MOREX_5H01G441100
- Horvu_MOREX_3H01G581000
- Horvu_MOREX_5H01G453900
- Horvu_MOREX_4H01G061900
- Horvu_MOREX_5H01G409400

Identifier: 26.1.2.1.2
Parent bin: External stimuli response > light > UV-A/blue light > cryptochrome-mediated photoperception
